Pyridoxal phosphate biosynthesis in Candidatus Ochrobactrum gambitense

Genome GCA_023650615.1 (Alphaproteobacteria); 6 of 8 orthologous groups present.

- PdxB, 4-phosphoerythronate dehydrogenase (COG1052; EC 1.1.1.290): NBV76_00545 (URQ75312.1, 324 aa), NBV76_09425 (URQ74744.1, 334 aa)
  4-phospho-D-erythronate + NAD(+) = (R)-3-hydroxy-2-oxo-4-phosphooxybutanoate + NADH + H(+)
- dxs, Deoxyxylulose-5-phosphate synthase (COG1154; EC 2.2.1.7): NBV76_07110 (URQ74313.1, 638 aa)
  D-glyceraldehyde 3-phosphate + pyruvate + H(+) = 1-deoxy-D-xylulose 5-phosphate + CO2
- pdxA, 4-hydroxy-L-threonine phosphate dehydrogenase PdxA (COG1995; EC 1.1.1.262): NBV76_05920 (URQ76293.1, 343 aa)
  4-(phosphooxy)-L-threonine + NAD(+) = 3-amino-2-oxopropyl phosphate + CO2 + NADH
- pdxJ, Pyridoxine 5'-phosphate synthase PdxJ (COG0854; EC 2.6.99.2): NBV76_02175 (URQ75611.1, 246 aa)
  3-amino-2-oxopropyl phosphate + 1-deoxy-D-xylulose 5-phosphate = pyridoxine 5'-phosphate + phosphate + 2 H2O + H(+)
- pdxK, Pyridoxal/pyridoxine/pyridoxamine kinase (COG2240; EC 2.7.1.35): NBV76_11165 (URQ75063.1, 294 aa)
  pyridoxal + ATP = pyridoxal 5'-phosphate + ADP + H(+)
- pdxH, Pyridoxine/pyridoxamine 5'-phosphate oxidase (COG0259; EC 1.4.3.5): NBV76_07185 (URQ74326.1, 203 aa)
  (1) pyridoxamine 5'-phosphate + O2 + H2O = pyridoxal 5'-phosphate + H2O2 + NH4(+). (2) pyridoxine 5'-phosphate + O2 = pyridoxal 5'-phosphate + H2O2
Not found in this genome: SNZ1 (COG0214), SNZ2 (COG0311)
